Amino sugar and nucleotide sugar metabolism - Komagataeibacter europaeus
KEGG pathway keu00520
Organism: Komagataeibacter europaeus (Prokaryotes > Bacteria > Alphaproteobacteria > Komagataeibacter)
Derived from the reference map by orthology, which does not show that the pathway is active here.
Class: Metabolism > Carbohydrate metabolism

## UDP-MurNAc biosynthesis, Fru-6P => UDP-MurNAc (module M00995, complete in this genome)
(1) D-Fructose 6-phosphate => D-Glucosamine 6-phosphate. L-Glutamine + D-Fructose 6-phosphate <=> L-Glutamate + D-Glucosamine 6-phosphate (R00768, EC 2.6.1.16). Catalysed by glutamine---fructose-6-phosphate transaminase (isomerizing): glmS (S101446_00007).
(2) D-Glucosamine 6-phosphate <=> alpha-D-Glucosamine 1-phosphate. alpha-D-Glucosamine 1-phosphate <=> D-Glucosamine 6-phosphate (R02060, EC 5.4.2.10). Catalysed by phosphoglucosamine mutase: glmM (S101446_01910).
(3) alpha-D-Glucosamine 1-phosphate => N-Acetyl-alpha-D-glucosamine 1-phosphate. Acetyl-CoA + alpha-D-Glucosamine 1-phosphate <=> CoA + N-Acetyl-alpha-D-glucosamine 1-phosphate (R05332, EC 2.3.1.157). Catalysed by bifunctional UDP-N-acetylglucosamine pyrophosphorylase / glucosamine-1-phosphate N-acetyltransferase: glmU (S101446_00006).
(4) N-Acetyl-alpha-D-glucosamine 1-phosphate => UDP-N-acetyl-alpha-D-glucosamine. UTP + N-Acetyl-alpha-D-glucosamine 1-phosphate <=> Diphosphate + UDP-N-acetyl-alpha-D-glucosamine (R00416, EC 2.7.7.23). Catalysed by bifunctional UDP-N-acetylglucosamine pyrophosphorylase / glucosamine-1-phosphate N-acetyltransferase: glmU.
(5) UDP-N-acetyl-alpha-D-glucosamine => UDP-N-acetyl-3-(1-carboxyvinyl)-D-glucosamine. Phosphoenolpyruvate + UDP-N-acetyl-alpha-D-glucosamine <=> UDP-N-acetyl-3-(1-carboxyvinyl)-D-glucosamine + Orthophosphate (R00660, EC 2.5.1.7). Catalysed by UDP-N-acetylglucosamine 1-carboxyvinyltransferase: murA (S101446_01839).
(6) UDP-N-acetyl-3-(1-carboxyvinyl)-D-glucosamine => UDP-N-acetylmuramate. UDP-N-acetylmuramate + NAD+ <=> UDP-N-acetyl-3-(1-carboxyvinyl)-D-glucosamine + NADH + H+ (R03191, EC 1.3.1.98). Catalysed by UDP-N-acetylmuramate dehydrogenase: murB (S101446_01206). Alternatively: UDP-N-acetylmuramate + NADP+ <=> UDP-N-acetyl-3-(1-carboxyvinyl)-D-glucosamine + NADPH + H+ (R03192, EC 1.3.1.98). Catalysed by UDP-N-acetylmuramate dehydrogenase: murB.

## UDP-Glc biosynthesis, Glc => UDP-Glc (module M00549, complete in this genome)
(1) alpha-D-Glucose => alpha-D-Glucose 6-phosphate. ATP + alpha-D-Glucose <=> ADP + alpha-D-Glucose 6-phosphate (R01786, EC 2.7.1.2). Catalysed by glucokinase: S101446_03072.
(2) alpha-D-Glucose 6-phosphate <=> D-Glucose 1-phosphate. D-Glucose 1-phosphate <=> alpha-D-Glucose 6-phosphate (R00959, EC 5.4.2.2). Catalysed by phosphoglucomutase: S101446_00909.
(3) D-Glucose 1-phosphate <=> UDP-glucose. UTP + D-Glucose 1-phosphate <=> Diphosphate + UDP-glucose (R00289, EC 2.7.7.9). Catalysed by UTP--glucose-1-phosphate uridylyltransferase: ugp2 (S101446_00945).

## GDP-Man biosynthesis, Fru-6P => GDP-Man (module M01000, complete in this genome)
(1) D-Fructose 6-phosphate <=> D-Mannose 6-phosphate. D-Mannose 6-phosphate <=> D-Fructose 6-phosphate (R00772, EC 5.3.1.8). Catalysed by mannose-1-phosphate guanylyltransferase / mannose-6-phosphate isomerase: algA (S101446_02700), manC (S101446_00168), S101446_03148.
(2) D-Mannose 6-phosphate <=> D-Mannose 1-phosphate (R01818, EC 5.4.2.8). Catalysed by phosphomannomutase: S101446_00946, manB (S101446_00501).
(3) D-Mannose 1-phosphate <=> GDP-mannose. GTP + D-Mannose 1-phosphate <=> Diphosphate + GDP-mannose (R00885, EC 2.7.7.13). Catalysed by mannose-1-phosphate guanylyltransferase / mannose-6-phosphate isomerase: algA, manC, S101446_03148.

## UDP-GlcA/GalA biosynthesis, UDP-Glc => UDP-GlcA => UDP-GalA (module M00999, complete in this genome)
(1) UDP-glucose => UDP-glucuronate. UDP-glucose + H2O + 2 NAD+ <=> UDP-glucuronate + 2 NADH + 2 H+ (R00286, EC 1.1.1.22). Catalysed by UDPglucose 6-dehydrogenase: ugdH (S101446_01879), S101446_03146.
(2) UDP-glucuronate <=> UDP-D-galacturonate (R01385, EC 5.1.3.6). Catalysed by UDP-glucuronate 4-epimerase: S101446_01875.

## UDP-MurNAc biosynthesis, anhMurNAc => UDP-MurNAc (module M00996, partly present)
(1) 1,6-Anhydro-N-acetyl-beta-muramate => N-Acetylmuramic acid 6-phosphate. ATP + 1,6-Anhydro-N-acetyl-beta-muramate + H2O <=> ADP + N-Acetylmuramic acid 6-phosphate (R12755, EC 2.7.1.170). Catalysed by anhydro-N-acetylmuramic acid kinase: anmK (S101446_00539).
(2) N-Acetylmuramic acid 6-phosphate => N-Acetylmuramate. Reaction R11785. No gene is listed for this step.
(3) N-Acetylmuramate => N-Acetylmuramic acid alpha-1-phosphate. Reaction R11024. No gene is listed for this step.
(4) N-Acetylmuramic acid alpha-1-phosphate => UDP-N-acetylmuramate. N-Acetylmuramic acid alpha-1-phosphate + UTP <=> UDP-N-acetylmuramate + Diphosphate (R11025, EC 2.7.7.99). Catalysed by N-acetyl-alpha-D-muramate 1-phosphate uridylyltransferase: gmpP (S101446_01978).

## Further reactions
UDP-glucose <=> UDP-alpha-D-galactose (R00291, EC 5.1.3.2). Catalysed by UDP-glucose 4-epimerase: galE (S101446_02036).
D-Glucosamine 6-phosphate => D-Fructose 6-phosphate. D-Glucosamine 6-phosphate + H2O <=> D-Fructose 6-phosphate + Ammonia (R00765, EC 3.5.99.6). Catalysed by glucosamine-6-phosphate deaminase: nagB (S101446_00538).
N-Acetyl-D-glucosamine 6-phosphate => D-Glucosamine 6-phosphate. N-Acetyl-D-glucosamine 6-phosphate + H2O <=> D-Glucosamine 6-phosphate + Acetate (R02059, EC 3.5.1.25). Catalysed by N-acetylglucosamine-6-phosphate deacetylase: nagA (S101446_00592).
Chitobiose => N-Acetyl-D-glucosamine. Chitobiose + H2O <=> 2 N-Acetyl-D-glucosamine (R00022, EC 3.2.1.52). Catalysed by hexosaminidase: S101446_03174.
N-Acetylmuramic acid 6-phosphate <=> N-Acetyl-D-glucosamine 6-phosphate. (R)-Lactate + N-Acetyl-D-glucosamine 6-phosphate <=> N-Acetylmuramic acid 6-phosphate + H2O (R08555, EC 4.2.1.126). Catalysed by N-acetylmuramic acid 6-phosphate etherase: murQ (S101446_00540).
alpha-D-Glucose 6-phosphate <=> beta-D-Fructose 6-phosphate (R02740, EC 5.3.1.9). Catalysed by transaldolase / glucose-6-phosphate isomerase: S101446_02553, talA (S101446_00744).
alpha-D-Glucose 6-phosphate <=> D-Fructose 6-phosphate (R13199, EC 5.3.1.9). Catalysed by transaldolase / glucose-6-phosphate isomerase: S101446_02553, talA.
D-Mannose => D-Mannose 6-phosphate. Protein N(pi)-phospho-L-histidine + D-Mannose <=> Protein histidine + D-Mannose 6-phosphate (R02630, EC 2.7.1.191). Catalysed by mannose PTS system EIIA component: manX (S101446_02301).
D-Fructose => D-Fructose 6-phosphate. ATP + D-Fructose <=> ADP + D-Fructose 6-phosphate (R00760, EC 2.7.1.4). Catalysed by fructokinase: scrK (S101446_01043).

## Other genes on the map
wbpE (S101446_03008): UDP-2-acetamido-2-deoxy-ribo-hexuluronate aminotransferase [K13017; EC 2.6.1.98]
wbpO (S101446_01883): UDP-N-acetyl-D-mannosamine dehydrogenase [K02474; EC 1.1.1.136, 1.1.1.-]

## Compounds on the reference map, across all species
UDP-glucose; D-Glucose; UDP-N-acetyl-alpha-D-glucosamine; UDP-alpha-D-galactose; D-Fructose 6-phosphate; D-Fructose; GDP-mannose; D-Glucose 1-phosphate; CMP-N-acetylneuraminate; N-Acetyl-D-glucosamine; D-Mannose; UDP-glucuronate; D-Xylose; UDP-D-xylose; D-Glucuronate; UDP-N-acetyl-D-galactosamine; D-Arabinose; L-Arabinose; alpha-D-Glucose; N-Acetylneuraminate; D-Mannose 6-phosphate; GDP-L-fucose; D-Glucosamine; D-Galacturonate; D-Glucosamine 6-phosphate; N-Acetyl-D-glucosamine 6-phosphate; GDP-glucose; alpha-D-Galactose 1-phosphate; Chitin; ADP-glucose; CDP-glucose; UDP-D-galacturonate; D-Mannose 1-phosphate; N-Acetyl-D-mannosamine; alpha-D-Glucose 6-phosphate; Pectin; Chitosan; UDP-L-arabinose; GDP-D-mannuronate; alpha-D-Galactose; Ferricytochrome b5; Ferrocytochrome b5; L-Fucose; UDP-N-acetylmuramate; N-Acetyl-D-galactosamine; UDP-N-acetyl-D-mannosamine; CDP-4-dehydro-6-deoxy-D-glucose; GDP-4-dehydro-6-deoxy-D-mannose; UDP-apiose; Chitobiose; CDP-abequose; UDP-L-rhamnose; GDP-L-galactose; 1,4-beta-D-Xylan; Arabinan; N-Acetylmuramate; GDP-6-deoxy-D-talose; L-Fucose 1-phosphate; GDP-6-deoxy-D-mannose; N-Glycoloyl-neuraminate; CDP-3,6-dideoxy-D-glucose; CDP-3,6-dideoxy-D-mannose; CMP-N-glycoloylneuraminate; UDP-alpha-D-galactofuranose; beta-L-Arabinose 1-phosphate; 1-Phospho-alpha-D-galacturonate; UDP-4-dehydro-6-deoxy-D-glucose; N-Acetyl-D-mannosamine 6-phosphate; CDP-4-dehydro-3,6-dideoxy-D-glucose; N-Acetyl-alpha-D-glucosamine 1-phosphate; UDP-N-acetyl-2-amino-2-deoxy-D-glucuronate; UDP-2-acetamido-4-dehydro-2,6-dideoxyglucose; UDP-2-acetamido-4-amino-2,4,6-trideoxy-alpha-D-glucose; UDP-N-acetyl-3-(1-carboxyvinyl)-D-glucosamine; D-Glucuronate 1-phosphate; D-Glucosaminide; alpha-D-Glucosamine 1-phosphate; UDP-N-acetyl-D-mannosaminouronate; N-Acetylneuraminate 9-phosphate; D-Galactosamine 6-phosphate; UDP-6-sulfoquinovose; UDP-N-acetyl-D-galactosaminuronic acid; GDP-L-gulose; UDP-L-Ara4N; UDP-L-Ara4FN; UDP-L-Ara4O; Undecaprenyl phosphate alpha-L-Ara4FN; Undecaprenyl phosphate alpha-L-Ara4N; alpha-D-Arabinopyranose 1-phosphate; N-Acetylmuramic acid 6-phosphate; GDP-D-arabinopyranose; CDP-4-dehydro-3,6-dideoxy-D-glucose epimer; CDP-ascarylose; UDP-4-keto-rhamnose; N-Acetyl-alpha-D-galactosamine 1-phosphate; UDP-L-arabinofuranose; UDP-2,3-diacetamido-2,3-dideoxy-alpha-D-glucuronate; UDP-2,3-diacetamido-2,3-dideoxy-alpha-D-mannuronate; 1,6-Anhydro-N-acetyl-beta-muramate; UDP-2-acetamido-2,6-dideoxy-beta-L-arabino-hexos-4-ulose; UDP-4-amino-4,6-dideoxy-N-acetyl-beta-L-altrosamine; UDP-2,4-bis(acetamido)-2,4,6-trideoxy-beta-L-altropyranose; 2,4-Bis(acetamido)-2,4,6-trideoxy-beta-L-altropyranose; Pseudaminic acid; CMP-pseudaminic acid; UDP-N,N'-diacetylbacillosamine; UDP-2-acetamido-3-amino-2,3-dideoxy-alpha-D-glucuronate; UDP-2-acetamido-2-deoxy-alpha-D-ribo-hex-3-uluronate; N,N'-Diacetyllegionaminate; CMP-N,N'-diacetyllegionaminate; 2,4-Diacetamido-2,4,6-trideoxy-D-mannopyranose; GDP-4-amino-4,6-dideoxy-alpha-D-mannose; GDP-4-acetamido-4,6-dideoxy-alpha-D-mannose; 3-Deoxy-D-glycero-D-galacto-non-2-ulopyranosonate; N-Acetylmuramic acid alpha-1-phosphate; 3-Deoxy-D-glycero-D-galacto-non-2-ulopyranosonate 9-phosphate; CMP-3-deoxy-D-glycero-D-galacto-non-2-ulopyranosonate; alpha-D-Galactosamine 1-phosphate

## Modules complete in this genome
UDP-Glc biosynthesis, Glc => UDP-Glc (M00549)
UDP-GlcNAc biosynthesis, prokaryotes, Fru-6P => UDP-GlcNAc (M00909)
UDP-MurNAc biosynthesis, Fru-6P => UDP-MurNAc (M00995)
UDP-GlcA/GalA biosynthesis, UDP-Glc => UDP-GlcA => UDP-GalA (M00999)
GDP-Man biosynthesis, Fru-6P => GDP-Man (M01000)

## Related pathways
Glycolysis / Gluconeogenesis; Pentose and glucuronate interconversions; Fructose and mannose metabolism; Galactose metabolism; Ascorbate and aldarate metabolism; Starch and sucrose metabolism; Polyketide sugar unit biosynthesis; Acarbose and validamycin biosynthesis; Lipopolysaccharide biosynthesis; Peptidoglycan biosynthesis
